Thiamine diphosphate biosynthesis in Streptococcus macacae NCTC 11558

Class: Cofactor biosynthesis. Proteins placed by automatic annotation (unreviewed entries).

Member: tRNA uracil 4-sulfurtransferase (EC 2.8.1.4). Genes: thiI (STRMA_0509, G5JZ92)
  [ThiI sulfur-carrier protein]-S-sulfanyl-L-cysteine + a uridine in tRNA + 2 reduced [2Fe-2S]-[ferredoxin] + ATP + H(+) = [ThiI sulfur-carrier protein]-L-cysteine + a 4-thiouridine in tRNA + 2 oxidized [2Fe-2S]-[ferredoxin] + AMP + diphosphate [RHEA:24176]
  [ThiS sulfur-carrier protein]-C-terminal Gly-Gly-AMP + S-sulfanyl-L-cysteinyl-[cysteine desulfurase] + AH2 = [ThiS sulfur-carrier protein]-C-terminal-Gly-aminoethanethioate + L-cysteinyl-[cysteine desulfurase] + A + AMP + 2 H(+) [RHEA:43340]
